Phosphatidylglycerol biosynthesis in Rheinheimera tangshanensis

Class: Phospholipid metabolism. Proteins placed by automatic annotation (unreviewed entries).

Sub-pathway: phosphatidylglycerol from CDP-diacylglycerol
Step 2 of 2: phosphatidylglycerophosphatase (EC 3.1.3.27). Genes: FU839_07080 (A0A5C8LY10)
  a 1,2-diacyl-sn-glycero-3-phospho-(1'-sn-glycero-3'-phosphate) + H2O = a 1,2-diacyl-sn-glycero-3-phospho-(1'-sn-glycerol) + phosphate [RHEA:33751]
